One subsystem of Corynebacterium-Pseudopelargi (paromita98/RECONSTRUCTION-OF-GENOME-SCALE-METABOLIC-MODEL), a genome-scale metabolic model of Corynebacterium pseudopelargi: 3 reactions and 13 genes.

1. ATP phosphohydrolase (protein-secreting), EC 7.1.2.2, 3.6.3.14
   H2O + ATP => Phosphate + H+ + ADP  (cytosol)
   Genes: (NZ_CP033898_1_1429421_1428003 and NZ_CP033898_1_1432111_1430486) or NZ_CP033898_1_1505048_1508482 or NZ_CP033898_1_430464_431228

2. phosphate-transporting ATPase, EC 3.6.3.27, 3.A.1.7.-, 7.3.2.1
   H2O [cytosol] + ATP [cytosol] + Phosphate [extracellular space] => 2 Phosphate [cytosol] + H+ [cytosol] + ADP [cytosol]
   Genes: NZ_CP033898_1_1137633_1138622 or NZ_CP033898_1_1975746_1977269 or NZ_CP033898_1_428558_429514 or NZ_CP033898_1_430464_431228

3. ATP phosphohydrolase (ferric-ion-transporting), EC 3.6.3.30, 7.2.2.e
   H2O [cytosol] + ATP [cytosol] + fe3 [extracellular space] => Phosphate [cytosol] + H+ [cytosol] + ADP [cytosol] + fe3 [cytosol]
   Genes: NZ_CP033898_1_121189_118997 or NZ_CP033898_1_2021310_2020597 or NZ_CP033898_1_2201266_2200343 or NZ_CP033898_1_2306790_2307884 or NZ_CP033898_1_657061_655349 or NZ_CP033898_1_956006_956845

Subsystem: arsenate detoxification I